XMP biosynthesis via de novo pathway in Legionella massiliensis

Class: Purine metabolism. Proteins placed by automatic annotation (unreviewed entries).

Sub-pathway: XMP from IMP
Step 1 of 1: IMP dehydrogenase (EC 1.1.1.205). Genes: guaB_2 (BN59_03389, A0A078L579)
  IMP + NAD(+) + H2O = XMP + NADH + H(+) [RHEA:11708]
